Organism: Denitrobaculum tricleocarpae. Proteins placed by automatic annotation (unreviewed entries).

Sub-pathway: thiamine phosphate from 4-amino-2-methyl-5-diphosphomethylpyrimidine and 4-methyl-5-(2-phosphoethyl)-thiazole
Step 1 of 1: thiamine phosphate synthase (EC 2.5.1.3). Genes: FKG95_00755 (A0A545U366)
  2-[(2R,5Z)-2-carboxy-4-methylthiazol-5(2H)-ylidene]ethyl phosphate + 4-amino-2-methyl-5-(diphosphooxymethyl)pyrimidine + 2 H(+) = thiamine phosphate + CO2 + diphosphate [RHEA:47844]
  2-(2-carboxy-4-methylthiazol-5-yl)ethyl phosphate + 4-amino-2-methyl-5-(diphosphooxymethyl)pyrimidine + 2 H(+) = thiamine phosphate + CO2 + diphosphate [RHEA:47848]
  4-methyl-5-(2-phosphooxyethyl)-thiazole + 4-amino-2-methyl-5-(diphosphooxymethyl)pyrimidine + H(+) = thiamine phosphate + diphosphate [RHEA:22328]

Sub-pathway: thiamine diphosphate from thiamine phosphate
Step 1 of 1: thiamine-phosphate kinase (EC 2.7.4.16). Genes: thiL (FKG95_09910, A0A545TTE0)
  thiamine phosphate + ATP = thiamine diphosphate + ADP [RHEA:15913]

Not placed at a step:
Member: phosphomethylpyrimidine synthase (EC 4.1.99.17). Genes: thiC (FKG95_00775, A0A545U111)
  5-amino-1-(5-phospho-beta-D-ribosyl)imidazole + S-adenosyl-L-methionine = 4-amino-2-methyl-5-(phosphooxymethyl)pyrimidine + CO + 5'-deoxyadenosine + formate + L-methionine + 3 H(+) [RHEA:24840]
Member: thiazole synthase (EC 2.8.1.10). Genes: thiG (FKG95_00760, A0A545U126)
  [ThiS sulfur-carrier protein]-C-terminal-Gly-aminoethanethioate + 2-iminoacetate + 1-deoxy-D-xylulose 5-phosphate = [ThiS sulfur-carrier protein]-C-terminal Gly-Gly + 2-[(2R,5Z)-2-carboxy-4-methylthiazol-5(2H)-ylidene]ethyl phosphate + 2 H2O + H(+) [RHEA:26297]
Member: aminopyrimidine aminohydrolase (EC 3.5.99.2). Genes: FKG95_24920 (A0A545T7X2), tenA (FKG95_23870, A0A545TAU6)
  4-amino-5-aminomethyl-2-methylpyrimidine + H2O = 4-amino-5-hydroxymethyl-2-methylpyrimidine + NH4(+) [RHEA:31799]
  thiamine + H2O = 5-(2-hydroxyethyl)-4-methylthiazole + 4-amino-5-hydroxymethyl-2-methylpyrimidine + H(+) [RHEA:17509]
Other members. Genes: thiD (FKG95_05750, A0A545TX14)

Pathway: thiamine diphosphate biosynthesis (cofactor biosynthesis) in Denitrobaculum tricleocarpae.
